Serine biosynthesis in Nitrospina watsonii 347

Genome GCF_946900835.1 (Other_Bacteria); 3 of 4 orthologous groups present.

- SerA, Phosphoglycerate dehydrogenase (COG0111; EC 1.1.1.95): QML71_RS04475 (WP_282010708.1, 265 aa), QML71_RS04900 (WP_282010790.1, 317 aa), QML71_RS10815 (WP_282011938.1, 526 aa)
- SerB, Phosphoserine phosphatase (COG0560; EC 3.1.3.3): QML71_RS06880 (WP_282011181.1, 205 aa), QML71_RS08030 (WP_282011406.1, 408 aa)
- GlyA, Glycine/serine hydroxymethyltransferase (COG0112; EC 2.1.2.1): QML71_RS07280 (WP_282011261.1, 416 aa)
Not found in this genome: SerC (COG1932)
